Organism: Araneus ventricosus. Proteins placed by automatic annotation (unreviewed entries).

Member: diacylglycerol O-acyltransferase (EC 2.3.1.20). Genes: AVEN_154654_1 (A0A4Y2JMZ0), AVEN_100620_1 (A0A4Y2VZX2)
  an acyl-CoA + a 1,2-diacyl-sn-glycerol = a triacyl-sn-glycerol + CoA [RHEA:10868]

Pathway: triacylglycerol biosynthesis (glycerolipid metabolism) in Araneus ventricosus.
